Organism: Cardamine hirsuta
Source: MapMan bin assignment (PLAZA 5.0)

DNA wrapping (42):
CARHR007600, CARHR007630, CARHR008000, CARHR008790, CARHR009160, CARHR041080, CARHR042880, CARHR055830, CARHR058350, CARHR068990, CARHR069000, CARHR090690, CARHR096480, CARHR121850, CARHR121870, CARHR132050, CARHR133520, CARHR154290, CARHR154340, CARHR154390, CARHR154770, CARHR163570, CARHR163630, CARHR164470, CARHR186190,
CARHR190650, CARHR202310, CARHR202900, CARHR202910, CARHR210790, CARHR210800, CARHR234870, CARHR246630, CARHR246640, CARHR267950, CARHR273260, CARHR273460, CARHR273480, CARHR273520, CARHR273610, CARHR279310, CARHR279320

DNA bridging (3):
CARHR108540, CARHR006440, CARHR124100

DNA bending (12):
CARHR255520, CARHR087960, CARHR069650, CARHR107740, CARHR231190, CARHR021140, CARHR161510, CARHR128540, CARHR243910, CARHR190090, CARHR021130, CARHR004270

Modulation (4):
CARHR157460, CARHR234220, CARHR268980, CARHR277410

MapMan bin: Chromatin organisation > chromatin structure
Identifier: 12.1
Parent bin: Chromatin organisation
Child terms with annotated genes: Chromatin organisation > chromatin structure > DNA wrapping (42); Chromatin organisation > chromatin structure > DNA bridging (3); Chromatin organisation > chromatin structure > DNA bending (12); Chromatin organisation > chromatin structure > structure modulation (4)
